Gut microbiome atlas model msp_0466, a genome-scale metabolic model of unclassified Sutterella (metagenomic species pangenome msp_0466): subsystems with one or two reactions
The model file names no subsystems; reactions are grouped by the subsystem or pathway that their identifiers have in BiGG, VMH, KEGG or MetaCyc, so a group may be only a fragment of its pathway.

- H2O + PPi => 2 Phosphate + 2 H+ in the cytosol. Pyrophosphate phosphohydrolase (EC 3.6.1.1), no gene assigned.
Subsystem: (aminomethyl)phosphonate degradation

- NAD + CoA + Pyruvate => NADH + CO2 + Acetyl-CoA in the cytosol. pyruvate:NAD+ 2-oxidoreductase (CoA-acetylating) (EC 1.2.4.1, 1.8.1.4, 2.3.1.12, 1.2.1.51), no gene assigned.
Subsystem: pyruvate fermentation to acetate and lactate I

- 2 O2- => O2 + H2O2 in the cytosol. Superoxide:superoxide oxidoreductase (EC 1.15.1.1), no gene assigned.
Subsystem: superoxide radicals degradation

- L-Alanine <=> D-Alanine in the cytosol. L-Alanine racemase (EC 5.1.1.1), no gene assigned.
- ATP + 2 D-Alanine => ADP + Phosphate + H+ + Ala-Ala in the cytosol. D-AlanineD-Alanine ligase (ADP-forming) (EC 6.3.2.4), no gene assigned.
Subsystem: D-Alanine metabolism

- H2O + GTP => Formate + H+ + 7,8-Dihydroneopterin 3'-triphosphate in the cytosol. GTP 7,8-8,9-dihydrolase (EC 3.5.4.16), no gene assigned.
Subsystem: superpathway of chorismate metabolism

- D-fructose-6-phosphate + Glyceraldehyde3-phosphate <=> D-Xylulose5-phosphate + D-Erythrose4-phosphate in the cytosol. D-Fructose 6-phosphate:D-glyceraldehyde-3-phosphate glycolaldehyde (EC 2.2.1.1), no gene assigned.
- Sedoheptulose 1,7-bisphosphate <=> Glycerone-phosphate + D-Erythrose4-phosphate in the cytosol. Sedoheptulose 1,7-bisphosphate D-glyceraldehyde-3-phosphate-lyase (EC 4.1.2.13), no gene assigned.
Subsystem: Carbon fixation in photosynthetic organisms

- HMG-CoA <=> Acetyl-CoA + Acetoacetate in the cytosol. (S)-3-Hydroxy-3-methylglutaryl-CoA acetoacetate-lyase (EC 4.1.3.4), no gene assigned.
Subsystem: Synthesis and degradation of ketone bodies

- D-Arabinose5-phosphate <=> D-Ribulose5-phosphate in the cytosol. D-Arabinose-5-phosphate ketol-isomerase (EC 5.3.1.13), no gene assigned.
Subsystem: superpathway of (Kdo)2-lipid A biosynthesis

- UDP-galactose + Undecaprenylphosphate <=> UMP + alpha-D-Galactosyl-diphosphoundecaprenol in the cytosol. UDP galactose:undecaprenyl-phosphate galactose phosphotransferase (EC 2.7.8.6), no gene assigned.
Subsystem: succinoglycan biosynthesis

- H+ + 4,5-Dihydroxyphthalate => CO2 + Protocatechuate in the cytosol. 4,5-Dihydroxyphthalate carboxy-lyase (EC 4.1.1.55), no gene assigned.
- H+ + 4-Hydroxyphthalate => CO2 + 3-Hydroxybenzoate in the cytosol. 4-Hydroxyphthalate carboxy-lyase (EC 4.1.1.55), no gene assigned.
Subsystem: Polycyclic aromatic hydrocarbon degradation

- NADH + H+ + 5-Dehydrogluconate => NAD + GLCN in the cytosol. D-Gluconate:NAD+ 5-oxidoreductase (EC 1.1.1.69), no gene assigned.
- NADPH + H+ + 5-Dehydrogluconate => NADP + GLCN in the cytosol. D-Gluconate:NADP+ 5-oxidoreductase (EC 1.1.1.69), no gene assigned.
Subsystem: L-idonate degradation

- ATP + Sedoheptulose7-phosphate => ADP + Sedoheptulose 1,7-bisphosphate in the cytosol. ATP:Sedoheptulose 7-phosphate 1-phosphotransferase (EC 2.7.1.11), no gene assigned.
Subsystem: sedoheptulose bisphosphate bypass

- NADH + H+ + Retinal => NAD + Retinol in the cytosol. Retinol:NAD+ oxidoreductase (EC 1.1.1.105, 1.1.1.1), no gene assigned.
Subsystem: Retinol metabolism

- H+ + cis-Aconitate => CO2 + Itaconate in the cytosol. cis-Aconitate carboxy-lyase (EC 4.1.1.6), no gene assigned.
Subsystem: C5-Branched dibasic acid metabolism

- Pyruvate + L-Aspartate4-semialdehyde => 2 H2O + H+ + Dihydrodipicolinate in the cytosol. L-Aspartate-4-semialdehyde hydro-lyase (adding pyruvate and (EC 4.2.1.52), no gene assigned.
Subsystem: L-lysine biosynthesis I

- 2-Oxoglutarate + dTDP-4-amino-4,6-dideoxy-D-glucose => L-Glutamate + dTDP-4-oxo-6-deoxy-D-glucose in the cytosol. dTDP-4-amino-4,6-dideoxy-D-glucose:2-oxoglutarate aminotransferase (EC 2.6.1.33), no gene assigned.
Subsystem: Polyketide sugar unit biosynthesis

- NADH + H+ + D-Lactaldehyde => NAD + (R)-1,2-Propanediol in the cytosol. (R)-Propane-1,2-diol:NAD+ oxidoreductase (EC 1.1.1.77), no gene assigned.
Subsystem: methylglyoxal degradation VI

- H2O + NAD + 4-Trimethylammoniobutanal => NADH + 2 H+ + gamma-butyrobetaine in the cytosol. 4-Trimethylammoniobutanal:NAD+ 1-oxidoreductase (EC 1.2.1.3, 1.2.1.47), no gene assigned.
- Glycine + 4-Trimethylammoniobutanal <=> 3-Hydroxy-N6,N6,N6-trimethyl-L-lysine in the cytosol. 5,10-Methylenetetrahydrofolate:glycine hydroxymethyltransferase (EC 2.1.2.1, 4.1.2.-), no gene assigned.
Subsystem: Lysine degradation

- O-Acetyl-L-serine + Selenide <=> Acetate + H+ + Selenocysteine in the cytosol. O3-Acetyl-L-serine acetate-lyase (adding hydrogen sulfide) (EC 2.5.1.47), no gene assigned.
Subsystem: superpathway of seleno-compound metabolism

- H2O + Leukotriene C4 <=> L-Glutamate + LTD4 in the cytosol. (5-Glutamyl)-peptide:amino-acid 5-glutamyltransferase (EC 2.3.2.2), no gene assigned.
Subsystem: arachidonate metabolites biosynthesis

- H2O + NADP + 2,4-Diaminopentanoate <=> NADPH + NH3 + H+ + 2-Amino-4-oxopentanoate in the cytosol. D-threo-2,4-diaminopentanoate:NADP+ oxidoreductase(phosphorylating) (EC 1.2.1.12, 1.4.1.12), no gene assigned.
Subsystem: D-Arginine and D-ornithine metabolism

- 2-Oxoglutarate + dTDP-4-amino-4,6-dideoxy-D-galactose => L-Glutamate + dTDP-4-oxo-6-deoxy-D-glucose in the cytosol. dTDP-4-amino-4,6-dideoxy-D-galactose:2-oxoglutarate aminotransferase (EC 2.6.1.59, 2.6.1.33), no gene assigned.
Subsystem: enterobacterial common antigen biosynthesis

- H2O + 3-Ketolactose => beta-D-Glucose + 3-Keto-beta-D-galactose in the cytosol. 3-Ketolactose galactohydrolase (EC 3.2.1.23), no gene assigned.
Subsystem: lactose degradation II

- H2O + beta-D-Glucosyl-2-coumarinate => D-Glucose + 2-Coumarinate in the cytosol. beta-D-Glucosyl-2-coumarinate glucohydrolase (EC 3.2.1.21), no gene assigned.
- S-Adenosyl-L-methionine + 5-Hydroxyferuloyl-CoA <=> S-Adenosyl-homocysteine + H+ + Sinapoyl-CoA in the cytosol. S-adenosyl-L-methionine:caffeoyl-CoA 3-O-methyltransferase (EC 2.1.1.104), no gene assigned.
Subsystem: Phenylpropanoid biosynthesis

- H2O + Crotonyl-CoA <=> 3-Hydroxybutanoyl-CoA in the cytosol. rxn03874 (EC 4.2.1.17), no gene assigned.
Subsystem: unsaturated, even numbered fatty acid beta-oxidation

- ribose-5-phosphate + Aminofructose 6-phosphate => Sedoheptulose7-phosphate + Iminoerythrose 4-phosphate in the cytosol. sedoheptulose-7-phosphate:D-glyceraldehyde-3-phosphate (EC 2.2.1.1), no gene assigned.
Subsystem: Biosynthesis of ansamycins

- S-Adenosyl-homocysteine + H+ + Precorrin 2 => S-Adenosyl-L-methionine + Precorrin 1 in the cytosol. S-adenosyl-L-methionine:precorrin-1 C-methyltransferase (EC 2.1.1.107), no gene assigned.
- S-Adenosyl-homocysteine + H+ + Precorrin 1 => S-Adenosyl-L-methionine + UroporphyrinogenIII in the cytosol. S-adenosyl-L-methionine:uroporphyrinogen-III C-methyltransferase (EC 2.1.1.107), no gene assigned.
Subsystem: adenosylcobalamin biosynthesis II (aerobic)

- NAD + Tetrahydropteridine => NADH + H+ + Dihydropteridine in the cytosol. 5,6,7,8-tetrahydropteridine:NADH+ oxidoreductase (EC 1.5.1.34), no gene assigned.
- NADP + Tetrahydropteridine => NADPH + H+ + Dihydropteridine in the cytosol. 5,6,7,8-tetrahydropteridine:NADPH+ oxidoreductase (EC 1.5.1.34), no gene assigned.
Subsystem: tetrahydropteridine recycling

- ATP + CoA + H+ + Myristic acid => PPi + AMP + Myristoyl-CoA in the cytosol. fatty-acid--CoA ligase (tetradecanoate) (EC 6.2.1.3), no gene assigned.
Subsystem: long-chain fatty acid activation

- GDP-mannose + Dolichyl phosphate <=> GDP + Dolichyl phosphate D-mannose in the cytosol. GDPmannose:dolichyl-phosphate O-beta-D-mannosyltransferase (EC 2.4.1.83), no gene assigned.
Subsystem: N-Glycan biosynthesis

- Acyl-CoA + 1-Alkyl-sn-glycero-3-phosphate => CoA + 2-Acyl-1-alkyl-sn-glycero-3-phosphate in the cytosol. Acetyl-CoA:1-alkyl-sn-glycero-3-phosphate 2-O-acetyltransferase (EC 2.3.1.51), no gene assigned.
- H2O + H+ + Plasmenylethanolamine => Aminoethanol + 2-Acyl-1-(1-alkenyl)-sn-glycero-3-phosphate in the cytosol. rxn07262 (EC 3.1.4.4), no gene assigned.
Subsystem: Ether lipid metabolism

- H2O + GM2 => N-Acetyl-D-chondrosamine + GM3 in the cytosol. N-Acetyl-D-galactosaminyl-(N-acetylneuraminyl)-D-galactosyl-D- (EC 3.2.1.52), no gene assigned.
Subsystem: Glycosphingolipid biosynthesis - ganglio series

- H2O + Penam => H+ + Penicilloic acid in the cytosol. Penicillin hydrolase (EC 3.5.2.6), no gene assigned.
Subsystem: Penicillin and cephalosporin biosynthesis

- 2 ATP + NH3 + H2CO3 => 2 ADP + Phosphate + H+ + Carbamoylphosphate in the cytosol. rxn07456 (EC 6.3.5.5), no gene assigned.
Subsystem: UREA CYCLE

- H2O + Ala-Ala <=> 2 D-Alanine in the cytosol. D-Ala-D-Ala dipeptidase (EC 3.4.13.22, 3.4.17.14), no gene assigned.
Subsystem: vancomycin resistance I

- NADPH + H+ + 3-Oxostearoyl-CoA => NADP + 3-Hydroxystearoyl-CoA in the cytosol. rxn07573 (EC 1.1.1.-), no gene assigned.
Subsystem: Biosynthesis of unsaturated fatty acids

- NH3 + PACT => 2 H2O + H+ + Benzyl cyanide in the cytosol. phenylacetonitrile aminohydrolase (EC 3.5.5.1), no gene assigned.
Subsystem: Styrene degradation

- H2O + (2E)-5-Methylhexa-2,4-dienoyl-CoA => 3-Hydroxy-5-methylhex-4-enoyl-CoA in the cytosol. 3-hydroxy-5-methylhex-4-enoyl-CoA hydro-lyase (EC 4.2.1.17), no gene assigned.
Subsystem: Geraniol degradation

- NADH + H+ + (2E)-Hexadecenoyl-[acp] => NAD + Palmitoyl-ACP in the cytosol. enoyl-[acyl-carrier-protein] reductase (NADH) (n-C16:0) (EC 1.3.1.9), no gene assigned.
Subsystem: superpathway of fatty acid biosynthesis II (plant)

- NADPH + H+ + (2E)-Hexadecenoyl-[acp] => NADP + Palmitoyl-ACP in the cytosol. enoyl-[acyl-carrier-protein] reductase (NADPH) (n-C16:0) (EC 1.3.1.10), no gene assigned.
Subsystem: palmitate biosynthesis I (animals and fungi)

- D-Lactate + Ubiquinone-8 => Pyruvate + Ubiquinol-8 in the cytosol. D-lactate dehydrogenase (EC 1.1.2.4), no gene assigned.
Subsystem: superpathway of methylglyoxal degradation

- Leukotriene C4 + Amino acid <=> LTD4 + 5-L-Glutamyl amino acid in the cytosol. (5-Glutamyl)-peptide:amino-acid 5-glutamyltransferase (EC 2.3.2.2), no gene assigned.
Subsystem: Arachidonic acid metabolism

- H2O + Monoethylglycinexylidide <=> H+ + 2,6-DMA + N-Ethylglycine in the cytosol. Monoethylglycinexylidide amidohydrolase (EC 3.1.1.1), no gene assigned.
Subsystem: Drug metabolism - cytochrome P450

- Acetyl-CoA + Demethylphosphinothricin <=> CoA + N-Adpt in the cytosol. acetyl-CoA:demethylphosphinothricin N-acetyltransferase (EC 2.3.1.-, 2.3.1.183), no gene assigned.
Subsystem: Phosphonate and phosphinate metabolism

- NADP + L-Sorbosonate <=> NADPH + H+ + 2,5-diketo-D-gluconate in the cytosol. 2-dehydro-L-idonate:NADP+ 5-oxidoreductase (EC 1.1.1.274), no gene assigned.
Subsystem: ketogluconate metabolism

- ADP [cytosol] + Phosphate [cytosol] + 4 H+ [extracellularC] => H2O [cytosol] + ATP [cytosol] + 3 H+ [cytosol]. ATP synthase (four protons for one ATP) (periplasm) (EC 3.6.3.14, 7.1.2.2), no gene assigned.
Subsystem: ATP biosynthesis

- ADP + Phosphate + Isovaleryl-CoA => ATP + CoA + Isovaleric acid in the cytosol. 4-Methyl-2-oxopentanoate:NAD+ oxidoreductase (EC 1.2.1.25), no gene assigned.
Subsystem: L-leucine degradation I